Polypeptide chain elongation in Mesoplasma chauliocola

Class: Protein biosynthesis. Proteins placed by automatic annotation (unreviewed entries).

Other members. Genes: efp (CK556_02310, A0A249SNF2)
